Propanoyl-CoA degradation in Ochrobactrum soli

Class: Metabolic intermediate metabolism. Proteins placed by automatic annotation (unreviewed entries).

Sub-pathway: succinyl-CoA from propanoyl-CoA
Step 1 of 3: propionyl-CoA carboxylase (EC 6.4.1.3). Genes: HKX02_14625 (A0A849KYJ7)
  propanoyl-CoA + hydrogencarbonate + ATP = (S)-methylmalonyl-CoA + ADP + phosphate + H(+) [RHEA:23720]
